Heme A biosynthesis in Phyllobacterium brassicacearum

Class: Porphyrin-containing compound metabolism. Proteins placed by automatic annotation (unreviewed entries).

Sub-pathway: heme A from heme O
Step 1 of 1: heme a synthase (EC 1.17.99.9). Genes: ctaA (CU102_16875, A0A2P7BN34)
  Fe(II)-heme o + 2 A + H2O = Fe(II)-heme a + 2 AH2 [RHEA:63388]
